One subsystem of EMBL GEMs Legionella tunisiensis LegM, a genome-scale metabolic model of Legionella tunisiensis LegM: 4 reactions and 2 genes.
The model file names no subsystems; reactions are grouped by the subsystem or pathway that their identifiers have in BiGG, VMH, KEGG or MetaCyc, so a group may be only a fragment of its pathway.

reaction | equation | compartment | EC | gene rule | PMID
Acetyl CoA C acyltransferase  decanoyl CoA | Acetyl-CoA + Decanoyl CoA ⇌ 3-Oxododecanoyl-CoA + CoA | cytosol | 2.3.1.16 | WP_019216904.1 | -
Acetyl CoA C acyltransferase  dodecanoyl CoA | Acetyl-CoA + Dodecanoyl CoA n C120CoA ⇌ 3-Oxotetradecanoyl-CoA + CoA | cytosol | - | WP_019216904.1 | -
Acyl CoA dehydrogenase  decanoyl CoA | NAD+ + Decanoyl CoA ⇌ Trans-Dec-2-enoyl-CoA + H+ + NADH | cytosol | 1.1.1, 1.3.99.3 | WP_019218195.1 | -
Acyl CoA dehydrogenase  dodecanoyl CoA | NAD+ + Dodecanoyl CoA n C120CoA ⇌ H+ + NADH + Trans Dodec 2 enoyl CoA | cytosol | - | WP_019218195.1 | -

Subsystem: Lipids